MapMan bin: Amino acid metabolism > biosynthesis > aspartate family > aspartate-derived amino acids > methionine > S-methylmethionine cycle > homocysteine S-methyltransferase
Species: Pisum sativum
Database: MapMan bin assignment (PLAZA 5.0)
Identifier: 4.1.2.2.6.3.1
Parent bin: Amino acid metabolism > biosynthesis > aspartate family > aspartate-derived amino acids > methionine > S-methylmethionine cycle

Genes assigned to this bin (3):
- Psat2g083320
- Psat3g062800
- Psat0s5069g0040
